One subsystem of EMBL GEMs Streptomyces rimosus subsp rimosus NRRL ISP 5260, a genome-scale metabolic model of Streptomyces rimosus subsp rimosus NRRL ISP 5260: 7 reactions and 1 gene.
The model file names no subsystems; reactions are grouped by the subsystem or pathway that their identifiers have in BiGG, VMH, KEGG or MetaCyc, so a group may be only a fragment of its pathway.

reaction | equation | compartment | EC | gene rule | PMID
FMN dependent monooxygenase  ethanesulfonate | O2 + Ethanesulfonate + Flavin mononucleotide reduced -> Acetaldehyde + FMN + H+ + H2O + Sulfite | cytosol | - | WP_003985383.1 | -
FmnRD dependent monooxygenase  methanesulfonate | Methanesulfonate + O2 + Flavin mononucleotide reduced -> Formaldehyde + FMN + H+ + H2O + Sulfite | cytosol | - | WP_003985383.1 | -
FMN dependent monooxygenase  butanesulfonate | O2 + Butanesulfonate + Flavin mononucleotide reduced -> Butanal + FMN + H+ + H2O + Sulfite | cytosol | - | WP_003985383.1 | -
FMN dependent monooxygenase  hexanesulfonate | O2 + Flavin mononucleotide reduced + Hexanesulfonate -> FMN + H+ + H2O + Sulfite + Hexanal | cytosol | - | WP_003985383.1 | -
FMN dependent monooxygenase  taurine | O2 + Taurine + Flavin mononucleotide reduced -> FMN + H+ + H2O + Sulfite + Aminoacetaldehyde | cytosol | - | WP_003985383.1 | -
FMN dependent monooxygenase  sulfoacetate | O2 + Flavin mononucleotide reduced + Sulfoacetate -> FMN + Glyoxylate + H+ + H2O + Sulfite | cytosol | - | WP_003985383.1 | -
FMN dependent monooxygenase  isethionate | O2 + Flavin mononucleotide reduced + Isethionate -> FMN + Glycolaldehyde + H+ + H2O + Sulfite | cytosol | - | WP_003985383.1 | -

Subsystem: Phosphate and sulfur